AGORA2 Acetobacterium wieringae DSM 1911: Fatty acid synthesis
Organism: Acetobacterium wieringae DSM 1911
104 reactions and 12 genes.

1. 3-oxoacyl-[acyl-carrier-protein] synthase (n-C10:0), EC 2.3.1.41
   H+ + Malonyl-[acyl-carrier protein] + Octanoyl-ACP (n-C8:0ACP) → 3-Oxodecanoyl-[acyl-carrier protein] + acyl carrier protein + CO2  (cytosol)
   Genes: ACWI_RS14890 and ACWI_RS14915

2. 3-oxoacyl-[acyl-carrier-protein] reductase (n-C10:0), EC 1.1.1.100
   3-Oxodecanoyl-[acyl-carrier protein] + H+ + NADPH ⇌ (R)-3-Hydroxydecanoyl-[acyl-carrier protein] + NADP+  (cytosol)
   Genes: ACWI_RS09135 or ACWI_RS02225 or ACWI_RS13450 or ACWI_RS12095 or ACWI_RS14910 or ACWI_RS02125

3. 10-methyl-undecanoyl-ACPmalonyl-[acyl-carrier-protein] C-acyltransferase (decarboxylating), EC 2.3.1.41
   10-methyl-undecanoyl-ACP + H+ + Malonyl-[acyl-carrier protein] → 12-methyl-3-oxo-tridecanoyl-ACP + acyl carrier protein + CO2  (cytosol)
   Genes: ACWI_RS14915 and ACWI_RS14890

4. 12-methyl-3-oxo-tridecanoyl-ACPNADP+ oxidoreductase, EC 1.1.1.100
   12-methyl-3-oxo-tridecanoyl-ACP + H+ + NADPH ⇌ 12-methyl-3-hydroxy-tridecanoyl-ACP + NADP+  (cytosol)
   Genes: ACWI_RS09135 or ACWI_RS02225 or ACWI_RS13450 or ACWI_RS12095 or ACWI_RS14910 or ACWI_RS02125

5. 3-oxoacyl-[acyl-carrier-protein] synthase (n-C12:0), EC 2.3.1.41
   Decanoyl-ACP (n-C10:0ACP) + H+ + Malonyl-[acyl-carrier protein] → 3-Oxododecanoyl-[acyl-carrier protein] + acyl carrier protein + CO2  (cytosol)
   Genes: ACWI_RS14915 and ACWI_RS14890

6. 3-oxoacyl-[acyl-carrier-protein] reductase (n-C12:0), EC 1.1.1.100
   3-Oxododecanoyl-[acyl-carrier protein] + H+ + NADPH ⇌ (R)-3-Hydroxydodecanoyl-[acyl-carrier protein] + NADP+  (cytosol)
   Genes: ACWI_RS14910 or ACWI_RS02125 or ACWI_RS13450 or ACWI_RS12095 or ACWI_RS02225 or ACWI_RS09135

7. 12-methyl-tridecanoyl-ACPmalonyl-[acyl-carrier-protein] C-acyltransferase (decarboxylating), EC 2.3.1.41
   12-methyl-tridecanoyl-ACP + H+ + Malonyl-[acyl-carrier protein] → 14-methyl-3-oxo-pentadecanoyl-ACP + acyl carrier protein + CO2  (cytosol)
   Genes: ACWI_RS14890 and ACWI_RS14915

8. 14-methyl-3-oxo-pentadecanoyl-ACPNADP+ oxidoreductase, EC 1.1.1.100
   14-methyl-3-oxo-pentadecanoyl-ACP + H+ + NADPH ⇌ 14-methyl-3-hydroxy-pentadecanoyl-ACP + NADP+  (cytosol)
   Genes: ACWI_RS02225 or ACWI_RS13450 or ACWI_RS12095 or ACWI_RS09135 or ACWI_RS02125 or ACWI_RS14910

9. 3-oxoacyl-[acyl-carrier-protein] synthase (n-C14:0), EC 2.3.1.41
   Dodecanoyl-ACP (n-C12:0ACP) + H+ + Malonyl-[acyl-carrier protein] → 3-Oxotetradecanoyl-[acyl-carrier protein] + acyl carrier protein + CO2  (cytosol)
   Genes: ACWI_RS14890 and ACWI_RS14915

10. 3-oxoacyl-[acyl-carrier-protein] reductase (n-C14:0), EC 1.1.1.100
   3-Oxotetradecanoyl-[acyl-carrier protein] + H+ + NADPH ⇌ (R)-3-Hydroxytetradecanoyl-[acyl-carrier protein] + NADP+  (cytosol)
   Genes: ACWI_RS02225 or ACWI_RS13450 or ACWI_RS12095 or ACWI_RS09135 or ACWI_RS02125 or ACWI_RS14910

11. 3-oxoacyl-[acyl-carrier-protein] synthase (n-C16:0), EC 2.3.1.41
   H+ + Malonyl-[acyl-carrier protein] + Myristoyl-ACP (n-C14:0ACP) → 3-Oxohexadecanoyl-[acyl-carrier protein] + acyl carrier protein + CO2  (cytosol)
   Genes: ACWI_RS14890 and ACWI_RS14915

12. 3-oxoacyl-[acyl-carrier-protein] reductase (n-C16:0), EC 1.1.1.100
   3-Oxohexadecanoyl-[acyl-carrier protein] + H+ + NADPH ⇌ R-3-hydroxypalmitoyl-[acyl-carrier protein] + NADP+  (cytosol)
   Genes: ACWI_RS02125 or ACWI_RS14910 or ACWI_RS09135 or ACWI_RS13450 or ACWI_RS12095 or ACWI_RS02225

13. 3-oxoacyl-[acyl-carrier-protein] synthase (n-C18:0), EC 2.3.1.41
   H+ + Malonyl-[acyl-carrier protein] + Palmitoyl-ACP (n-C16:0ACP) → 3-Oxooctadecanoyl-[acyl-carrier protein] + acyl carrier protein + CO2  (cytosol)
   Genes: ACWI_RS14915 and ACWI_RS14890

14. 3-oxoacyl-[acyl-carrier-protein] reductase (n-C18:0), EC 1.1.1.100
   3-Oxooctadecanoyl-[acyl-carrier protein] + H+ + NADPH ⇌ (R)-3-Hydroxyoctadecanoyl-[acyl-carrier protein] + NADP+  (cytosol)
   Genes: ACWI_RS02125 or ACWI_RS14910 or ACWI_RS09135 or ACWI_RS02225 or ACWI_RS13450 or ACWI_RS12095

15. 2-methylpropionyl-ACPmalonyl-[acyl-carrier-protein] C-acyltransferase (decarboxylating), EC 2.3.1.41
   2-methylpropionyl-ACP,isobutyryl-ACP + H+ + Malonyl-[acyl-carrier protein] → 4-methyl-3-oxo-pentanoyl-ACP + acyl carrier protein + CO2  (cytosol)
   Genes: ACWI_RS14890 and ACWI_RS14915

16. 4-methyl-3-oxo-pentanoyl-ACPNADP+ oxidoreductase, EC 1.1.1.100
   4-methyl-3-oxo-pentanoyl-ACP + H+ + NADPH ⇌ 4-methyl-3-hydroxy-pentanoyl-ACP + NADP+  (cytosol)
   Genes: ACWI_RS13450 or ACWI_RS12095 or ACWI_RS02225 or ACWI_RS09135 or ACWI_RS02125 or ACWI_RS14910

17. 3-methylbutanoyl-ACPmalonyl-[acyl-carrier-protein] C-acyltransferase (decarboxylating), EC 2.3.1.41
   3-methylbutanoyl-ACP,isovaleryl-ACP + H+ + Malonyl-[acyl-carrier protein] → 5-methyl-3-oxo-hexanoyl-ACP + acyl carrier protein + CO2  (cytosol)
   Genes: ACWI_RS14915 and ACWI_RS14890

18. 5-methyl-3-oxo-hexanoyl-ACPNADP+ oxidoreductase, EC 1.1.1.100
   5-methyl-3-oxo-hexanoyl-ACP + H+ + NADPH ⇌ 5-methyl-3-hydroxy-hexanoyl-ACP + NADP+  (cytosol)
   Genes: ACWI_RS02125 or ACWI_RS14910 or ACWI_RS02225 or ACWI_RS13450 or ACWI_RS12095 or ACWI_RS09135

19. 5-methyl-3-hydroxy-hexanoyl-ACP hydro-lyase, EC 4.2.1.59
   5-methyl-3-hydroxy-hexanoyl-ACP → 5-methyl-trans-hex-2-enoyl-ACP + H2O  (cytosol)

20. 5-methyl-trans-hex-2-enoyl-ACPNAD+ oxidoreductase (A-specific), EC 1.3.1.9
   5-methyl-trans-hex-2-enoyl-ACP + H+ + NADH → 5-methyl-hexanoyl-ACP + NAD+  (cytosol)

21. 5-methyl-hexanoyl-ACPmalonyl-[acyl-carrier-protein] C-acyltransferase (decarboxylating), EC 2.3.1.41
   5-methyl-hexanoyl-ACP + H+ + Malonyl-[acyl-carrier protein] → 7-methyl-3-oxo-octanoyl-ACP + acyl carrier protein + CO2  (cytosol)
   Genes: ACWI_RS14915 and ACWI_RS14890

22. 7-methyl-3-oxo-octanoyl-ACPNADP+ oxidoreductase, EC 1.1.1.100
   7-methyl-3-oxo-octanoyl-ACP + H+ + NADPH ⇌ 7-methyl-3-hydroxy-octanoyl-ACP + NADP+  (cytosol)
   Genes: ACWI_RS14910 or ACWI_RS02125 or ACWI_RS09135 or ACWI_RS13450 or ACWI_RS02225 or ACWI_RS12095

23. 7-methyl-3-hydroxy-octanoyl-ACP hydro-lyase, EC 4.2.1.59
   7-methyl-3-hydroxy-octanoyl-ACP → 7-methyl-trans-oct-2-enoyl-ACP + H2O  (cytosol)

24. 7-methyl-trans-oct-2-enoyl-ACPNAD+ oxidoreductase (A-specific), EC 1.3.1.9
   7-methyl-trans-oct-2-enoyl-ACP + H+ + NADH → 7-methyl-octanoyl-ACP + NAD+  (cytosol)

25. 7-methyl-octanoyl-ACPmalonyl-[acyl-carrier-protein] C-acyltransferase (decarboxylating), EC 2.3.1.41
   7-methyl-octanoyl-ACP + H+ + Malonyl-[acyl-carrier protein] → 9-methyl-3-oxo-decanoyl-ACP + acyl carrier protein + CO2  (cytosol)
   Genes: ACWI_RS14915 and ACWI_RS14890

26. 9-methyl-3-oxo-decanoyl-ACPNADP+ oxidoreductase, EC 1.1.1.100
   9-methyl-3-oxo-decanoyl-ACP + H+ + NADPH ⇌ 9-methyl-3-hydroxy-decanoyl-ACP + NADP+  (cytosol)
   Genes: ACWI_RS02125 or ACWI_RS14910 or ACWI_RS09135 or ACWI_RS13450 or ACWI_RS12095 or ACWI_RS02225

27. 9-methyl-3-hydroxy-decanoyl-ACP hydro-lyase, EC 4.2.1.59
   9-methyl-3-hydroxy-decanoyl-ACP → 9-methyl-trans-dec-2-enoyl-ACP + H2O  (cytosol)

28. 9-methyl-trans-dec-2-enoyl-ACPNAD+ oxidoreductase (A-specific), EC 1.3.1.9
   9-methyl-trans-dec-2-enoyl-ACP + H+ + NADH → 9-methyl-decanoyl-ACP + NAD+  (cytosol)

29. 9-methyl-decanoyl-ACPmalonyl-[acyl-carrier-protein] C-acyltransferase (decarboxylating), EC 2.3.1.41
   9-methyl-decanoyl-ACP + H+ + Malonyl-[acyl-carrier protein] → 11-methyl-3-oxo-dodecanoyl-ACP + acyl carrier protein + CO2  (cytosol)
   Genes: ACWI_RS14890 and ACWI_RS14915

30. 11-methyl-3-oxo-dodecanoyl-ACPNADP+ oxidoreductase, EC 1.1.1.100
   11-methyl-3-oxo-dodecanoyl-ACP + H+ + NADPH ⇌ 11-methyl-3-hydroxy-dodecanoyl-ACP + NADP+  (cytosol)
   Genes: ACWI_RS02225 or ACWI_RS13450 or ACWI_RS12095 or ACWI_RS09135 or ACWI_RS02125 or ACWI_RS14910

31. 11-methyl-3-hydroxy-dodecanoyl-ACP hydro-lyase, EC 4.2.1.59
   11-methyl-3-hydroxy-dodecanoyl-ACP → 11-methyl-trans-dodec-2-enoyl-ACP + H2O  (cytosol)

32. 11-methyl-trans-dodec-2-enoyl-ACPNAD+ oxidoreductase (A-specific), EC 1.3.1.9
   11-methyl-trans-dodec-2-enoyl-ACP + H+ + NADH → 11-methyl-dodecanoyl-ACP + NAD+  (cytosol)

33. 11-methyl-dodecanoyl-ACPmalonyl-[acyl-carrier-protein] C-acyltransferase (decarboxylating), EC 2.3.1.41
   11-methyl-dodecanoyl-ACP + H+ + Malonyl-[acyl-carrier protein] → 13-methyl-3-oxo-tetra-decanoyl-ACP + acyl carrier protein + CO2  (cytosol)
   Genes: ACWI_RS14890 and ACWI_RS14915

34. 13-methyl-3-oxo-tetra-decanoyl-ACPNADP+ oxidoreductase, EC 1.1.1.100
   13-methyl-3-oxo-tetra-decanoyl-ACP + H+ + NADPH ⇌ 13-methyl-3-hydroxy-tetra-decanoyl-ACP + NADP+  (cytosol)
   Genes: ACWI_RS09135 or ACWI_RS12095 or ACWI_RS13450 or ACWI_RS02225 or ACWI_RS14910 or ACWI_RS02125

35. 13-methyl-3-hydroxy-tetra-decanoyl-ACP hydro-lyase, EC 4.2.1.59
   13-methyl-3-hydroxy-tetra-decanoyl-ACP → 13-methyl-trans-tetra-dec-2-enoyl-ACP + H2O  (cytosol)

36. 13-methyl-trans-tetra-dec-2-enoyl-ACPNAD+ oxidoreductase (A-specific), EC 1.3.1.9
   13-methyl-trans-tetra-dec-2-enoyl-ACP + H+ + NADH → 13-methyl-tetra-decanoyl-ACP + NAD+  (cytosol)

37. 13-methyl-tetra-decanoyl-ACPmalonyl-[acyl-carrier-protein] C-acyltransferase (decarboxylating), EC 2.3.1.41
   13-methyl-tetra-decanoyl-ACP + H+ + Malonyl-[acyl-carrier protein] → 15-methyl-3-oxo-hexa-decanoyl-ACP + acyl carrier protein + CO2  (cytosol)
   Genes: ACWI_RS14915 and ACWI_RS14890

38. 15-methyl-3-oxo-hexa-decanoyl-ACPNADP+ oxidoreductase, EC 1.1.1.100
   15-methyl-3-oxo-hexa-decanoyl-ACP + H+ + NADPH ⇌ 15-methyl-3-hydroxy-hexa-decanoyl-ACP + NADP+  (cytosol)
   Genes: ACWI_RS02225 or ACWI_RS13450 or ACWI_RS12095 or ACWI_RS09135 or ACWI_RS14910 or ACWI_RS02125

39. 15-methyl-3-hydroxy-hexa-decanoyl-ACP hydro-lyase, EC 4.2.1.59
   15-methyl-3-hydroxy-hexa-decanoyl-ACP → 15-methyl-trans-hexa-dec-2-enoyl-ACP + H2O  (cytosol)

40. 15-methyl-trans-hexa-dec-2-enoyl-ACPNAD+ oxidoreductase (A-specific), EC 1.3.1.9
   15-methyl-trans-hexa-dec-2-enoyl-ACP + H+ + NADH → 15-methyl-hexa-decanoyl-ACP + NAD+  (cytosol)

41. 4-methyl-3-oxo-hexanoyl-ACPmalonyl-[acyl-carrier-protein] C-acyltransferase (decarboxylating), EC 2.3.1.41
   2-methylbutanoyl-ACP,2-methylbutyryl-ACP + H+ + Malonyl-[acyl-carrier protein] → 4-methyl-3-oxo-hexanoyl-ACP + acyl carrier protein + CO2  (cytosol)
   Genes: ACWI_RS14915 and ACWI_RS14890

42. 4-methyl-3-oxo-hexanoyl-ACPNADP+ oxidoreductase, EC 1.1.1.100
   4-methyl-3-oxo-hexanoyl-ACP + H+ + NADPH ⇌ 4-methyl-3-hydroxy-hexanoyl-ACP + NADP+  (cytosol)
   Genes: ACWI_RS13450 or ACWI_RS12095 or ACWI_RS02225 or ACWI_RS09135 or ACWI_RS02125 or ACWI_RS14910

43. 4-methyl-3-hydroxy-hexanoyl-ACP hydro-lyase, EC 4.2.1.59
   4-methyl-3-hydroxy-hexanoyl-ACP → 4-methyl-trans-hex-2-enoyl-ACP + H2O  (cytosol)

44. 4-methyl-trans-hex-2-enoyl-ACPNAD+ oxidoreductase (A-specific), EC 1.3.1.9
   4-methyl-trans-hex-2-enoyl-ACP + H+ + NADH → 4-methyl-hexanoyl-ACP + NAD+  (cytosol)

45. 4-methyl-hexanoyl-ACPmalonyl-[acyl-carrier-protein] C-acyltransferase (decarboxylating), EC 2.3.1.41
   4-methyl-hexanoyl-ACP + H+ + Malonyl-[acyl-carrier protein] → 6-methyl-3-oxo-octanoyl-ACP + acyl carrier protein + CO2  (cytosol)
   Genes: ACWI_RS14890 and ACWI_RS14915

46. 6-methyl-3-oxo-octanoyl-ACPNADP+ oxidoreductase, EC 1.1.1.100
   6-methyl-3-oxo-octanoyl-ACP + H+ + NADPH ⇌ 6-methyl-3-hydroxy-octanoyl-ACP + NADP+  (cytosol)
   Genes: ACWI_RS14910 or ACWI_RS02125 or ACWI_RS09135 or ACWI_RS12095 or ACWI_RS13450 or ACWI_RS02225

47. 6-methyl-3-hydroxy-octanoyl-ACP hydro-lyase, EC 4.2.1.59
   6-methyl-3-hydroxy-octanoyl-ACP → 6-methyl-trans-oct-2-enoyl-ACP + H2O  (cytosol)

48. 6-methyl-trans-oct-2-enoyl-ACPNAD+ oxidoreductase (A-specific), EC 1.3.1.9
   6-methyl-trans-oct-2-enoyl-ACP + H+ + NADH → 6-methyl-octanoyl-ACP + NAD+  (cytosol)

49. 6-methyl-octanoyl-ACPmalonyl-[acyl-carrier-protein] C-acyltransferase (decarboxylating), EC 2.3.1.41
   6-methyl-octanoyl-ACP + H+ + Malonyl-[acyl-carrier protein] → 8-methyl-3-oxo-decanoyl-ACP + acyl carrier protein + CO2  (cytosol)
   Genes: ACWI_RS14915 and ACWI_RS14890

50. 8-methyl-3-oxo-decanoyl-ACPNADP+ oxidoreductase, EC 1.1.1.100
   8-methyl-3-oxo-decanoyl-ACP + H+ + NADPH ⇌ 8-methyl-3-hydroxy-decanoyl-ACP + NADP+  (cytosol)
   Genes: ACWI_RS02125 or ACWI_RS14910 or ACWI_RS13450 or ACWI_RS02225 or ACWI_RS12095 or ACWI_RS09135

51. 8-methyl-3-hydroxy-decanoyl-ACP hydro-lyase, EC 4.2.1.59
   8-methyl-3-hydroxy-decanoyl-ACP → 8-methyl-trans-dec-2-enoyl-ACP + H2O  (cytosol)

52. 8-methyl-trans-dec-2-enoyl-ACPNAD+ oxidoreductase (A-specific), EC 1.3.1.9
   8-methyl-trans-dec-2-enoyl-ACP + H+ + NADH → 8-methyl-decanoyl-ACP + NAD+  (cytosol)

53. 8-methyl-decanoyl-ACPmalonyl-[acyl-carrier-protein] C-acyltransferase (decarboxylating), EC 2.3.1.41
   8-methyl-decanoyl-ACP + H+ + Malonyl-[acyl-carrier protein] → 10-methyl-3-oxo-dodecanoyl-ACP + acyl carrier protein + CO2  (cytosol)
   Genes: ACWI_RS14890 and ACWI_RS14915

54. 10-methyl-3-oxo-dodecanoyl-ACPNADP+ oxidoreductase, EC 1.1.1.100
   10-methyl-3-oxo-dodecanoyl-ACP + H+ + NADPH ⇌ 10-methyl-3-hydroxy-dodecanoyl-ACP + NADP+  (cytosol)
   Genes: ACWI_RS09135 or ACWI_RS13450 or ACWI_RS12095 or ACWI_RS02225 or ACWI_RS14910 or ACWI_RS02125

55. 10-methyl-3-hydroxy-dodecanoyl-ACP hydro-lyase, EC 4.2.1.59
   10-methyl-3-hydroxy-dodecanoyl-ACP → 10-methyl-trans-dodec-2-enoyl-ACP + H2O  (cytosol)

56. 10-methyl-trans-dodec-2-enoyl-ACPNAD+ oxidoreductase (A-specific), EC 1.3.1.9
   10-methyl-trans-dodec-2-enoyl-ACP + H+ + NADH → 10-methyl-dodecanoyl-ACP + NAD+  (cytosol)

57. 10-methyl-dodecanoyl-ACPmalonyl-[acyl-carrier-protein] C-acyltransferase (decarboxylating), EC 2.3.1.41
   10-methyl-dodecanoyl-ACP + H+ + Malonyl-[acyl-carrier protein] → 12-methyl-3-oxo-tetra-decanoyl-ACP + acyl carrier protein + CO2  (cytosol)
   Genes: ACWI_RS14915 and ACWI_RS14890

58. 12-methyl-3-oxo-tetra-decanoyl-ACPNADP+ oxidoreductase, EC 1.1.1.100
   12-methyl-3-oxo-tetra-decanoyl-ACP + H+ + NADPH ⇌ 12-methyl-3-hydroxy-tetra-decanoyl-ACP + NADP+  (cytosol)
   Genes: ACWI_RS14910 or ACWI_RS02125 or ACWI_RS09135 or ACWI_RS02225 or ACWI_RS13450 or ACWI_RS12095

59. 12-methyl-3-hydroxy-tetra-decanoyl-ACP hydro-lyase, EC 4.2.1.59
   12-methyl-3-hydroxy-tetra-decanoyl-ACP → 12-methyl-trans-tetra-dec-2-enoyl-ACP + H2O  (cytosol)

60. 12-methyl-trans-tetra-dec-2-enoyl-ACPNAD+ oxidoreductase (A-specific), EC 1.3.1.9
   12-methyl-trans-tetra-dec-2-enoyl-ACP + H+ + NADH → 12-methyl-tetra-decanoyl-ACP + NAD+  (cytosol)

61. 12-methyl-tetra-decanoyl-ACPmalonyl-[acyl-carrier-protein] C-acyltransferase (decarboxylating), EC 2.3.1.41
   12-methyl-tetra-decanoyl-ACP + H+ + Malonyl-[acyl-carrier protein] → 14-methyl-3-oxo-hexa-decanoyl-ACP + acyl carrier protein + CO2  (cytosol)
   Genes: ACWI_RS14915 and ACWI_RS14890

62. 14-methyl-3-oxo-hexa-decanoyl-ACPNADP+ oxidoreductase, EC 1.1.1.100
   14-methyl-3-oxo-hexa-decanoyl-ACP + H+ + NADPH ⇌ 14-methyl-3-hydroxy-hexa-decanoyl-ACP + NADP+  (cytosol)
   Genes: ACWI_RS14910 or ACWI_RS02125 or ACWI_RS09135 or ACWI_RS12095 or ACWI_RS13450 or ACWI_RS02225

63. 14-methyl-3-hydroxy-hexa-decanoyl-ACP hydro-lyase, EC 4.2.1.59
   14-methyl-3-hydroxy-hexa-decanoyl-ACP → 14-methyl-trans-hexa-dec-2-enoyl-ACP + H2O  (cytosol)

64. 14-methyl-trans-hexa-dec-2-enoyl-ACPNAD+ oxidoreductase (A-specific), EC 1.3.1.9
   14-methyl-trans-hexa-dec-2-enoyl-ACP + H+ + NADH → 14-methyl-hexa-decanoyl-ACP + NAD+  (cytosol)

65. 4-methyl-pentanoyl-ACPmalonyl-[acyl-carrier-protein] C-acyltransferase (decarboxylating), EC 2.3.1.41
   4-methyl-pentanoyl-ACP + H+ + Malonyl-[acyl-carrier protein] → 6-methyl-3-oxo-heptanoyl-ACP + acyl carrier protein + CO2  (cytosol)
   Genes: ACWI_RS14890 and ACWI_RS14915

66. 6-methyl-3-oxo-heptanoyl-ACPNADP+ oxidoreductase, EC 1.1.1.100
   6-methyl-3-oxo-heptanoyl-ACP + H+ + NADPH ⇌ 6-methyl-3-hydroxy-heptanoyl-ACP + NADP+  (cytosol)
   Genes: ACWI_RS14910 or ACWI_RS02125 or ACWI_RS13450 or ACWI_RS12095 or ACWI_RS02225 or ACWI_RS09135

67. 3-oxoacyl-[acyl-carrier-protein] synthase (n-C6:0), EC 2.3.1.41
   Butyryl-ACP (n-C4:0ACP) + H+ + Malonyl-[acyl-carrier protein] → 3-Oxohexanoyl-[acyl-carrier protein] + acyl carrier protein + CO2  (cytosol)
   Genes: ACWI_RS14890 and ACWI_RS14915

68. 3-oxoacyl-[acyl-carrier-protein] reductase (n-C6:0), EC 1.1.1.100
   3-Oxohexanoyl-[acyl-carrier protein] + H+ + NADPH ⇌ (R)-3-Hydroxyhexanoyl-[acyl-carrier protein] + NADP+  (cytosol)
   Genes: ACWI_RS14910 or ACWI_RS02125 or ACWI_RS13450 or ACWI_RS12095 or ACWI_RS02225 or ACWI_RS09135

69. 6-methyl-heptanoyl-ACPmalonyl-[acyl-carrier-protein] C-acyltransferase (decarboxylating), EC 2.3.1.41
   6-methyl-heptanoyl-ACP + H+ + Malonyl-[acyl-carrier protein] → 8-methyl-3-oxo-nonanoyl-ACP + acyl carrier protein + CO2  (cytosol)
   Genes: ACWI_RS14890 and ACWI_RS14915

70. 8-methyl-3-oxo-nonanoyl-ACPNADP+ oxidoreductase, EC 1.1.1.100
   8-methyl-3-oxo-nonanoyl-ACP + H+ + NADPH ⇌ 8-methyl-3-hydroxy-nonanoyl-ACP + NADP+  (cytosol)
   Genes: ACWI_RS14910 or ACWI_RS02125 or ACWI_RS13450 or ACWI_RS02225 or ACWI_RS12095 or ACWI_RS09135

71. 3-oxoacyl-[acyl-carrier-protein] synthase (n-C8:0), EC 2.3.1.41
   H+ + Hexanoyl-ACP (n-C6:0ACP) + Malonyl-[acyl-carrier protein] → 3-Oxooctanoyl-[acyl-carrier protein] + acyl carrier protein + CO2  (cytosol)
   Genes: ACWI_RS14890 and ACWI_RS14915

72. 3-oxoacyl-[acyl-carrier-protein] reductase (n-C8:0), EC 1.1.1.100
   3-Oxooctanoyl-[acyl-carrier protein] + H+ + NADPH ⇌ (R)-3-Hydroxyoctanoyl-[acyl-carrier protein] + NADP+  (cytosol)
   Genes: ACWI_RS02125 or ACWI_RS14910 or ACWI_RS13450 or ACWI_RS12095 or ACWI_RS02225 or ACWI_RS09135

73. 8-methyl-nonanoyl-ACPmalonyl-[acyl-carrier-protein] C-acyltransferase (decarboxylating), EC 2.3.1.41
   8-methyl-nonanoyl-ACP + H+ + Malonyl-[acyl-carrier protein] → 10-methyl-3-oxo-undecanoyl-ACP + acyl carrier protein + CO2  (cytosol)
   Genes: ACWI_RS14890 and ACWI_RS14915

74. 10-methyl-3-oxo-undecanoyl-ACPNADP+ oxidoreductase, EC 1.1.1.100
   10-methyl-3-oxo-undecanoyl-ACP + H+ + NADPH ⇌ 10-methyl-3-hydroxy-undecanoyl-ACP + NADP+  (cytosol)
   Genes: ACWI_RS14910 or ACWI_RS02125 or ACWI_RS09135 or ACWI_RS13450 or ACWI_RS12095 or ACWI_RS02225

75. 3-hydroxyacyl-CoA dehydratase (3-hydroxyisobutyryl-CoA), EC 4.2.1.17
   2-Methylprop-2-enoyl-CoA + H2O → (S)-3-Hydroxyisobutyryl-CoA  (cytosol)
   Genes: ACWI_RS16750

76. 2-Methylprop-2-enoyl-CoA (2-Methylbut-2-enoyl-CoA), EC 4.2.1.17
   2-methylcrotonoyl-CoA(4-) + H2O ⇌ (2S,3S)-3-hydroxy-2-methylbutanoyl-CoA(4-)  (cytosol)
   Genes: ACWI_RS16750

77. 3-hydroxyacyl-CoA dehydrogenase (2-Methylacetoacetyl-CoA), EC 1.1.1.35
   (2S,3S)-3-hydroxy-2-methylbutanoyl-CoA(4-) + NAD+ ⇌ 2-methylacetoacetyl-CoA(4-) + H+ + NADH  (cytosol)
   Genes: ACWI_RS16745 and unknown gene

78. Fatty-Acid- Coenzyme A Ligase (Tetradecanoate), EC 6.2.1.3
   ATP + CoA + tetradecanoate (n-C14:0) → AMP + Diphosphate + Tetradecanoyl-CoA (n-C14:0CoA)  (cytosol)
   Genes: ACWI_RS13455 or ACWI_RS15195

79. C160 Fatty Acid Activation, EC 6.2.1.3
   ATP + CoA + Hexadecanoate (n-C16:0) → AMP + Palmitoyl-CoA (n-C16:0CoA) + Diphosphate  (cytosol)
   Genes: ACWI_RS13455 or ACWI_RS15195

80. Fatty-Acid- Coenzyme A Ligase (Hexadecenoate)
   ATP + CoA + Hexadecenoate (n-C16:1) ⇌ AMP + Hexadecenoyl-CoA (n-C16:1CoA) + Diphosphate  (cytosol)
   Genes: ACWI_RS13455 or ACWI_RS15195

81. C180 Fatty Acid Activation, EC 6.2.1.3
   ATP + CoA + octadecanoate (n-C18:0) → AMP + Diphosphate + Stearoyl-CoA (n-C18:0CoA)  (cytosol)
   Genes: ACWI_RS15195 or ACWI_RS13455

82. C181 Fatty Acid Activation, EC 6.2.1.3
   ATP + CoA + octadecenoate (n-C18:1) → AMP + Octadecenoyl-CoA (n-C18:1CoA) + Diphosphate  (cytosol)
   Genes: ACWI_RS13455 or ACWI_RS15195

83. fatty-acid--CoA ligase (ANTEISO15), EC 6.2.1.3
   ATP + CoA + Fatty acid (Anteiso-C15:0) ⇌ fa4coa,Anteiso-C15:0 CoA Anteisopentadecanoyl-CoA + AMP + Diphosphate  (cytosol)
   Genes: ACWI_RS15195 or ACWI_RS13455

84. fatty-acid--CoA ligase (ANTEISO17), EC 6.2.1.3
   ATP + CoA + Fatty acid (Anteiso-C17:0) ⇌ fa12coa,Anteiso-C17:0 CoA Anteisoheptadecanoyl-CoA + AMP + Diphosphate  (cytosol)
   Genes: ACWI_RS15195 or ACWI_RS13455

85. fatty-acid--CoA ligase (ISO14), EC 6.2.1.3
   ATP + CoA + Fatty acid (Iso-C14:0) ⇌ AMP + fa1coa,Iso-C14:0 CoA Isotetradecanoyl-CoA + Diphosphate  (cytosol)
   Genes: ACWI_RS15195 or ACWI_RS13455

86. fatty-acid--CoA ligase (ISO15), EC 6.2.1.3
   ATP + CoA + Fatty acid (Iso-C15:0) ⇌ AMP + fa3coa,Iso-C15:0 CoA Isopentadecanoyl-CoA + Diphosphate  (cytosol)
   Genes: ACWI_RS15195 or ACWI_RS13455

87. fatty-acid--CoA ligase (ISO16), EC 6.2.1.3
   ATP + CoA + Fatty acid (iso-C16:0) ⇌ AMP + fa6coa,Iso-C16:0 CoA Isohexadecanoyl-CoA + Diphosphate  (cytosol)
   Genes: ACWI_RS15195 or ACWI_RS13455

88. fatty-acid--CoA ligase (ISO17), EC 6.2.1.3
   ATP + CoA + Fatty acid (Iso-C17:0) ⇌ AMP + fa11coa, Iso-C17:0 CoA Isoheptadecanoyl-CoA + Diphosphate  (cytosol)
   Genes: ACWI_RS13455 or ACWI_RS15195

89. 3-hydroxyacyl-CoA dehydrogenase (acetoacetyl-CoA), EC 1.1.1.35
   Acetoacetyl-CoA + H+ + NADH ⇌ (S)-3-hydroxybutanoyl-CoA(4-) + NAD+  (cytosol)
   Genes: ACWI_RS16745 and unknown gene

90. 3-hydroxyacyl-CoA dehydratase (3-hydroxybutanoyl-CoA), EC 4.2.1.17
   (S)-3-hydroxybutanoyl-CoA(4-) ⇌ crotonoyl-CoA(4-) + H2O  (cytosol)
   Genes: ACWI_RS16750

91. 3-hydroxyacyl-CoA dehydrogenase (3-oxohexanoyl-CoA), EC 1.1.1.35
   3-Oxohexanoyl-CoA + H+ + NADH ⇌ (S)-3-Hydroxyhexanoyl-CoA + NAD+  (cytosol)
   Genes: ACWI_RS16745 and unknown gene

92. 3-hydroxyacyl-CoA dehydrogenase (3-oxooctanoyl-CoA), EC 1.1.1.35
   3-Oxooctanoyl-CoA + H+ + NADH ⇌ (S)-3-Hydroxyoctanoyl-CoA + NAD+  (cytosol)
   Genes: unknown gene and ACWI_RS16745

93. 3-hydroxyacyl-CoA dehydratase (3-hydroxyoctanoyl-CoA), EC 4.2.1.17
   (S)-3-Hydroxyoctanoyl-CoA ⇌ H2O + trans-Oct-2-enoyl-CoA  (cytosol)
   Genes: ACWI_RS16750

94. 3-hydroxyacyl-CoA dehydrogenase (3-oxodecanoyl-CoA), EC 1.1.1.35
   3-Oxodecanoyl-CoA + H+ + NADH ⇌ (S)-3-Hydroxydecanoyl-CoA + NAD+  (cytosol)
   Genes: unknown gene and ACWI_RS16745

95. 3-hydroxyacyl-CoA dehydratase (3-hydroxydecanoyl-CoA), EC 4.2.1.17
   (S)-3-Hydroxydecanoyl-CoA ⇌ trans-Dec-2-enoyl-CoA + H2O  (cytosol)
   Genes: ACWI_RS16750

96. 3-hydroxyacyl-CoA dehydrogenase (3-oxododecanoyl-CoA), EC 1.1.1.35
   3-Oxododecanoyl-CoA + H+ + NADH ⇌ (S)-3-Hydroxydodecanoyl-CoA + NAD+  (cytosol)
   Genes: unknown gene and ACWI_RS16745

97. 3-hydroxyacyl-CoA dehydratase (3-hydroxydodecanoyl-CoA), EC 4.2.1.17
   (S)-3-Hydroxydodecanoyl-CoA ⇌ trans-Dodec-2-enoyl-CoA + H2O  (cytosol)
   Genes: ACWI_RS16750

98. 3-hydroxyacyl-CoA dehydrogenase (3-oxotetradecanoyl-CoA), EC 1.1.1.35
   3-Oxotetradecanoyl-CoA + H+ + NADH ⇌ (S)-3-Hydroxytetradecanoyl-CoA + NAD+  (cytosol)
   Genes: ACWI_RS16745 and unknown gene

99. 3-hydroxyacyl-CoA dehydratase (3-hydroxytetradecanoyl-CoA), EC 4.2.1.17
   (S)-3-Hydroxytetradecanoyl-CoA ⇌ H2O + trans-Tetradec-2-enoyl-CoA  (cytosol)
   Genes: ACWI_RS16750

100. 3-hydroxyacyl-CoA dehydrogenase (3-oxohexadecanoyl-CoA), EC 1.1.1.35
   3-oxopalmitoyl-CoA(4-) + H+ + NADH ⇌ (S)-3-Hydroxyhexadecanoyl-CoA + NAD+  (cytosol)
   Genes: ACWI_RS16745 and unknown gene

101. 3-hydroxyacyl-CoA dehydratase (3-hydroxyhexadecanoyl-CoA), EC 4.2.1.17
   (S)-3-Hydroxyhexadecanoyl-CoA ⇌ H2O + trans-Hexadec-2-enoyl-CoA  (cytosol)
   Genes: ACWI_RS16750

102. 3-hydroxyadipyl-CoA dehydrogenase (NADH), EC 1.1.1.35
   (3S)-3-Hydroxyadipyl-CoA + NAD+ → H+ + NADH + 3-Oxoadipyl-CoA  (cytosol)
   Genes: ACWI_RS16745 and unknown gene

103. beta-ketoacyl-ACP synthase, EC 2.3.1.41
   Acetyl-ACP + H+ + Malonyl-[acyl-carrier protein] → acyl carrier protein + Acetoacetyl-ACP + CO2  (cytosol)
   Genes: ACWI_RS14915 and ACWI_RS14890

104. 3-oxoacyl-[acyl-carrier-protein] reductase (n-C4:0), EC 1.1.1.100
   Acetoacetyl-ACP + H+ + NADPH ⇌ (3R)-3-Hydroxyacyl-[acyl-carrier protein] + NADP+  (cytosol)
   Genes: ACWI_RS13450 or ACWI_RS02225 or ACWI_RS12095 or ACWI_RS09135 or ACWI_RS14910 or ACWI_RS02125